Purine nucleoside salvage in Lunatimonas lonarensis

Class: Purine metabolism. Proteins placed by automatic annotation (unreviewed entries).

Other members. Genes: ADIS_2578 (R7ZS55)
